Thiamine diphosphate biosynthesis in Alishewanella agri BL06

Class: Cofactor biosynthesis. Proteins placed by automatic annotation (unreviewed entries).

Sub-pathway: thiamine phosphate from 4-amino-2-methyl-5-diphosphomethylpyrimidine and 4-methyl-5-(2-phosphoethyl)-thiazole
Step 1 of 1: thiamine phosphate synthase (EC 2.5.1.3). Genes: thiE (AGRI_01855, I9P6P1)
  2-(2-carboxy-4-methylthiazol-5-yl)ethyl phosphate + 4-amino-2-methyl-5-(diphosphooxymethyl)pyrimidine + 2 H(+) = thiamine phosphate + CO2 + diphosphate [RHEA:47848]
  4-methyl-5-(2-phosphooxyethyl)-thiazole + 4-amino-2-methyl-5-(diphosphooxymethyl)pyrimidine + H(+) = thiamine phosphate + diphosphate [RHEA:22328]
  2-[(2R,5Z)-2-carboxy-4-methylthiazol-5(2H)-ylidene]ethyl phosphate + 4-amino-2-methyl-5-(diphosphooxymethyl)pyrimidine + 2 H(+) = thiamine phosphate + CO2 + diphosphate [RHEA:47844]

Sub-pathway: thiamine diphosphate from thiamine phosphate
Step 1 of 1: thiamine-phosphate kinase (EC 2.7.4.16). Genes: thiL (AGRI_06257, I8UCK6)
  thiamine phosphate + ATP = thiamine diphosphate + ADP [RHEA:15913]

Not placed at a step:
Member: tRNA uracil 4-sulfurtransferase (EC 2.8.1.4). Genes: thiI (AGRI_06217, I9DU81)
  [ThiI sulfur-carrier protein]-S-sulfanyl-L-cysteine + a uridine in tRNA + 2 reduced [2Fe-2S]-[ferredoxin] + ATP + H(+) = [ThiI sulfur-carrier protein]-L-cysteine + a 4-thiouridine in tRNA + 2 oxidized [2Fe-2S]-[ferredoxin] + AMP + diphosphate [RHEA:24176]
  [ThiS sulfur-carrier protein]-C-terminal Gly-Gly-AMP + S-sulfanyl-L-cysteinyl-[cysteine desulfurase] + AH2 = [ThiS sulfur-carrier protein]-C-terminal-Gly-aminoethanethioate + L-cysteinyl-[cysteine desulfurase] + A + AMP + 2 H(+) [RHEA:43340]
Member: phosphomethylpyrimidine synthase (EC 4.1.99.17). Genes: thiC (AGRI_01850, I8UEY7)
  5-amino-1-(5-phospho-beta-D-ribosyl)imidazole + S-adenosyl-L-methionine = 4-amino-2-methyl-5-(phosphooxymethyl)pyrimidine + CO + 5'-deoxyadenosine + formate + L-methionine + 3 H(+) [RHEA:24840]
Member: thiazole synthase (EC 2.8.1.10). Genes: thiG (AGRI_01870, I9P6B6)
  [ThiS sulfur-carrier protein]-C-terminal-Gly-aminoethanethioate + 2-iminoacetate + 1-deoxy-D-xylulose 5-phosphate = [ThiS sulfur-carrier protein]-C-terminal Gly-Gly + 2-[(2R,5Z)-2-carboxy-4-methylthiazol-5(2H)-ylidene]ethyl phosphate + 2 H2O + H(+) [RHEA:26297]
